# Phenylalanine, tyrosine and tryptophan biosynthesis - Cariama cristata (Red-legged seriema)
KEGG pathway ccri00400
Organism: Cariama cristata (Red-legged seriema) (Eukaryotes > Animals > Birds > Cariamiformes)
The steps and any description are KEGG's general ones. This genome's genes are matched to them by orthology.
Class: Metabolism > Amino acid metabolism

Reactions:
* Phenylpyruvate <=> L-Phenylalanine. L-Phenylalanine + 2-Oxoglutarate <=> Phenylpyruvate + L-Glutamate (R00694, EC 2.6.1.1, 2.6.1.5). Catalysed by tyrosine aminotransferase: TAT (104165475); aspartate aminotransferase, cytoplasmic: GOT1 (104167961); aspartate aminotransferase, mitochondrial: GOT2 (104155560).
* 3-(4-Hydroxyphenyl)pyruvate <=> L-Tyrosine. L-Tyrosine + 2-Oxoglutarate <=> 3-(4-Hydroxyphenyl)pyruvate + L-Glutamate (R00734, EC 2.6.1.1, 2.6.1.5). Catalysed by tyrosine aminotransferase: TAT; aspartate aminotransferase, cytoplasmic: GOT1; aspartate aminotransferase, mitochondrial: GOT2.
* L-Phenylalanine => Phenylpyruvate. L-Phenylalanine + H2O + Oxygen <=> Phenylpyruvate + Ammonia + Hydrogen peroxide (R00689, EC 1.4.3.2). Catalysed by L-amino-acid oxidase: IL4I1 (104167352).
* L-Phenylalanine => L-Tyrosine. Tetrahydrobiopterin + L-Phenylalanine + Oxygen <=> Dihydrobiopterin + L-Tyrosine + H2O (R01795, EC 1.14.16.1). Catalysed by phenylalanine-4-hydroxylase: PAH (104167504).
* L-Tyrosine => 3-(4-Hydroxyphenyl)pyruvate. L-Tyrosine + H2O + Oxygen <=> 3-(4-Hydroxyphenyl)pyruvate + Ammonia + Hydrogen peroxide (R00729, EC 1.4.3.2). Catalysed by L-amino-acid oxidase: IL4I1.
